One subsystem of cokagem C.okamuranus carotenoid curated, a genome-scale metabolic model of Cladosiphon okamuranus: 4 reactions and 13 genes.

- glycine + H2O + oxygen -> glyoxylate + ammonium + hydrogen peroxide in the cytosol. glycine oxidase, encoded by g3297.t1.
- NAD+ + 3-ethylmalate -> 2-oxovalerate + CO2 + NADH in the cytosol. 3-ethylmalate dehydrogenase, encoded by g4330.t1.
- butan-1-ol + NAD+ <-> H+ + butan-1-al + NADH in the cytosol. rxn02527, encoded by (g14027.t1) or (g14026.t1) or (g7336.t1) or (g11458.t1).
- isobutanol + NAD+ <-> H+ + NADH + isobutanal in the cytosol. alcohol dehydrogenase (NAD), encoded by (g16254.t1) or (g13589.t1) or (g9445.t1) or (g13009.t1) or (g7136.t1) or (g13009.t2) or (g5329.t1).

Genes: g3297.t1, g4330.t1, g14027.t1, g14026.t1, g7336.t1, g11458.t1, g16254.t1, g13589.t1, g9445.t1, g13009.t1, g7136.t1, g13009.t2, g5329.t1

Subsystem: butanol and isobutanol biosynthesis (engineered)